# ENSRNOG00000065160
Organism: Rattus norvegicus (translated from human by orthology)
Evidence: text mining, prediction, high-throughput screens or automatic expansion of pathway diagrams; not curated as such by hand
Identifier: A0A8I5YBU3

Text-mined or predicted regulation:
- A6HB98 induces transcription of ENSRNOG00000065160 [ExTRI; PMID 15657367]
- Arnt induces transcription of ENSRNOG00000065160 [ExTRI; PMID 17466327]
- Dbp (D site-binding protein) induces transcription of ENSRNOG00000065160 [ExTRI; PMID 10490589]
- Esr1 induces transcription of ENSRNOG00000065160 [ExTRI; PMID 11893774]
- Myod1 induces transcription of ENSRNOG00000065160 [ExTRI; PMID 7629148]
- Nfe2l2 (Nuclear factor erythroid 2-related factor 2) induces transcription of ENSRNOG00000065160 [ExTRI; PMID 17303623]
- Nfkb1 induces transcription of ENSRNOG00000065160 [ExTRI; PMID 11038357]
- Transcription factors without a cited paper, each regulates transcription of ENSRNOG00000065160: A0A8I5ZMQ8, Egr1, Foxp1 [PAZAR, DoRothEA confidence D]